L-phenylalanine degradation in Hirsutella minnesotensis 3608

Class: Amino-acid degradation. Proteins placed by automatic annotation (unreviewed entries).

Sub-pathway: acetoacetate and fumarate from L-phenylalanine
Step 6 of 6: fumarylacetoacetase (EC 3.7.1.2). Genes: HIM_08995 (A0A0F7ZGW5)
  4-fumarylacetoacetate + H2O = acetoacetate + fumarate + H(+) [RHEA:10244]

Not placed at a step:
Other members. Genes: HIM_08973 (A0A0F7ZGX7), HIM_04692 (A0A0F7ZV24)
